Metabolic network rhea_ALIF1 of Aliivibrio fischeri (strain ATCC 700601 / ES114) (Vibrio fischeri): one group of reactions.

- phosphopantothenoylcysteine decarboxylase: CO2 + (R)-4'-phosphopantetheine <=> H(+) + N-[(R)-4-phosphopantothenoyl]-L-cysteine [generic compartment 1]. Genes: coaBC
- phosphoenolpyruvate carboxykinase (ATP): ADP + CO2 + phosphoenolpyruvate <=> ATP + oxaloacetate [generic compartment 1]. Genes: pckA
- uroporphyrinogen decarboxylase: 4 CO2 + coproporphyrinogen III <=> 4 H(+) + uroporphyrinogen III [generic compartment 1]. Genes: hemE
- phosphomethylpyrimidine synthase: 5'-deoxyadenosine + 4-amino-2-methyl-5-(phosphooxymethyl)pyrimidine + 3 H(+) + formate + CO + L-methionine <=> 5-amino-1-(5-phospho-beta-D-ribosyl)imidazole + S-adenosyl-L-methionine [generic compartment 1]. Genes: thiC
- phosphoenolpyruvate carboxylase: hydrogencarbonate + phosphoenolpyruvate <=> oxaloacetate + phosphate [generic compartment 1]. Genes: ppc
- phosphatidylserine decarboxylase: a 1,2-diacyl-sn-glycero-3-phospho-L-serine <=> a 1,2-diacyl-sn-glycero-3-phosphoethanolamine + CO2 [generic compartment 1]. Genes: asd
- orotidine-5'-phosphate decarboxylase: orotidine 5'-phosphate + H(+) <=> UMP + CO2 [generic compartment 1]. Genes: pyrF
- deoxyribose-phosphate aldolase: D-glyceraldehyde 3-phosphate + acetaldehyde <=> 2-deoxy-D-ribose 5-phosphate [generic compartment 1]. Genes: deoC
- aspartate 1-decarboxylase: L-aspartate + H(+) <=> CO2 + beta-alanine [generic compartment 1]. Genes: panP
- glutamate decarboxylase: CO2 + 4-aminobutanoate <=> H(+) + L-glutamate [generic compartment 1]. Genes: gad
- chorismate lyase: 4-hydroxybenzoate + pyruvate <=> chorismate [generic compartment 1]. Genes: VF_RS12745

Group: Lyases: carbon-carbon lyases (EC 4.1)
